4 hydroxyphenylacetate catabolism in Mucilaginibacter mallensis MP1X4
Subsystem of EMBL GEMs Mucilaginibacter mallensis MP1X4, a genome-scale metabolic model of Mucilaginibacter mallensis MP1X4. It holds 4 reactions and 2 genes.
The model file names no subsystems; reactions are grouped by the subsystem or pathway that their identifiers have in BiGG, VMH, KEGG or MetaCyc, so a group may be only a fragment of its pathway.

1. 3 4 dihydroxyphenylacetate 2 3 dioxygenase (DHPDO), EC 1.13.11.15
   O2 + 3-4-Dihydroxyphenylacetate -> H+ + 2-Hydroxy-5-carboxymethylmuconate-Semialdehyde  (cytosol)
   Genes: WP_091368808.1

2. 5 carboxy 2 oxohept 3 enedioate decarboxylation (OPTCCL)
   H+ + 5-Carboxy-2-oxohept-3-enedioate -> CO2 + 2-Hydroxyhepta-2-4-dienedioate  (cytosol)
   Genes: WP_091371713.1

3. 2hh24dd hydratase (2HH24DDH)
   H2O + 2-Hydroxyhepta-2-4-dienedioate -> 4-Hydroxy-2-ketopimelate  (cytosol)

4. 4h2kpi Lyase (4H2KPILY), EC 4.1.2.52
   4-Hydroxy-2-ketopimelate -> Pyruvate + Succinic semialdehyde  (cytosol)